One subsystem of EMBL GEMs Algoriphagus vanfongensis DSM 17529, a genome-scale metabolic model of Algoriphagus vanfongensis DSM 17529: 83 reactions and 24 genes.
The model file names no subsystems; reactions are grouped by the subsystem or pathway that their identifiers have in BiGG, VMH, KEGG or MetaCyc, so a group may be only a fragment of its pathway.

- ATP [cytosol] + H2O [cytosol] + 1,4-alpha-D-glucan [periplasm] -> 1,4-alpha-D-glucan [cytosol] + ADP [cytosol] + H+ [cytosol] + Phosphate [cytosol]. 1,4-alpha-D-glucan transport via ABC system (periplasm), no gene assigned.
- 2-Acyl-sn-glycero-3-phosphoglycerol (n-C12:0) [periplasm] -> 2-Acyl-sn-glycero-3-phosphoglycerol (n-C12:0) [cytosol]. 2-Acyl-sn-glycero-3-phosphoglycerol (n-C12:0) transporter via facilitated diffusion (periplasm), no gene assigned.
- 2-Acyl-sn-glycero-3-phosphoglycerol (n-C14:0) [periplasm] -> 2-Acyl-sn-glycero-3-phosphoglycerol (n-C14:0) [cytosol]. 2-Acyl-sn-glycero-3-phosphoglycerol (n-C14:0) transporter via facilitated diffusion (periplasm), no gene assigned.
- 2-Acyl-sn-glycero-3-phosphoglycerol (n-C14:1) [periplasm] -> 2-Acyl-sn-glycero-3-phosphoglycerol (n-C14:1) [cytosol]. 2-Acyl-sn-glycero-3-phosphoglycerol (n-C14:1) transporter via facilitated diffusion (periplasm), no gene assigned.
- 2-Acyl-sn-glycero-3-phosphoglycerol (n-C16:0) [periplasm] -> 2-Acyl-sn-glycero-3-phosphoglycerol (n-C16:0) [cytosol]. 2-Acyl-sn-glycero-3-phosphoglycerol (n-C16:0) transporter via facilitated diffusion (periplasm), no gene assigned.
- 2-Acyl-sn-glycero-3-phosphoglycerol (n-C18:0) [periplasm] -> 2-Acyl-sn-glycero-3-phosphoglycerol (n-C18:0) [cytosol]. 2-Acyl-sn-glycero-3-phosphoglycerol (n-C18:0) transporter via facilitated diffusion (periplasm), no gene assigned.
- H+ [periplasm] + 3-Methylbutanoic acid [periplasm] -> H+ [cytosol] + 3-Methylbutanoic acid [cytosol]. H+/Isovalerate symport (periplasm), encoded by WP_026956126.1.
- Sodium [periplasm] + 3-Methylbutanoic acid [periplasm] -> Sodium [cytosol] + 3-Methylbutanoic acid [cytosol]. Na+/Isovalerate symport (periplasm), encoded by WP_026956126.1.
- H+ [periplasm] + 4-Hydroxyphenylacetate [periplasm] -> H+ [cytosol] + 4-Hydroxyphenylacetate [cytosol]. 4 hydroxyphenylacetate transport in via proton symport periplasm, no gene assigned.
- 5-Dehydro-D-gluconate [periplasm] + H+ [periplasm] <-> 5-Dehydro-D-gluconate [cytosol] + H+ [cytosol]. 5-Dehydro-D-gluconate transport via proton symport, reversible (periplasm), encoded by WP_026953620.1.
- Acetate [periplasm] + H+ [periplasm] <-> Acetate [cytosol] + H+ [cytosol]. Acetate reversible transport via proton symport (periplasm), encoded by WP_026956126.1.
- Acetate [periplasm] + Sodium [periplasm] <-> Acetate [cytosol] + Sodium [cytosol]. Na+/Acetate symport (periplasm), encoded by WP_026956126.1.
- Arsenite [cytosol] + Sodium [periplasm] -> Sodium [cytosol] + Arsenite [periplasm]. Arsenite transporter via sodium antiport (periplasm), encoded by WP_026954591.1.
- Butyrate (n-C4:0) [periplasm] + H+ [periplasm] <-> Butyrate (n-C4:0) [cytosol] + H+ [cytosol]. Butyrate transport via proton symport, reversible (periplasm), encoded by WP_026956126.1.
- Butyrate (n-C4:0) [periplasm] + Sodium [periplasm] -> Butyrate (n-C4:0) [cytosol] + Sodium [cytosol]. Butyrate transport via sodium symport (periplasm), encoded by WP_026956126.1.
- Cadmium [cytosol] + H+ [periplasm] + Potassium [periplasm] -> H+ [cytosol] + Potassium [cytosol] + Cadmium [periplasm]. Cadmium (Cd+2) transport out via proton antiport (periplasm), encoded by WP_026954321.1 and WP_026954322.1 and WP_026956752.1 and WP_035463855.1.
- Choline [periplasm] + H+ [periplasm] -> Choline [cytosol] + H+ [cytosol]. Choline transport via proton symport (periplasm), encoded by WP_026955638.1 or WP_084421317.1.
- CO2 [periplasm] <-> CO2 [cytosol]. CO2 transporter via diffusion (periplasm), spontaneous (no gene).
- Co2+ [cytosol] + H+ [periplasm] + Potassium [periplasm] -> H+ [cytosol] + Potassium [cytosol] + Co2+ [periplasm]. Cobalt transport out via proton antiporter (periplasm), encoded by WP_026954321.1 and WP_026954322.1 and WP_026956752.1 and WP_035463855.1.
- D-Alanine [periplasm] + H+ [periplasm] -> D-Alanine [cytosol] + H+ [cytosol]. D-alanine transport in via proton symport (periplasm), no gene assigned.
- H+ [periplasm] + D Arabinose [cytosol] -> H+ [cytosol] + D Arabinose [periplasm]. D-arabinose transport via proton antiport (periplasm), encoded by WP_035464403.1.
- Ethanol [periplasm] <-> Ethanol [cytosol]. Ethanol reversible transport via diffusion (periplasm), spontaneous (no gene).
- ATP [cytosol] + Coenzyme A [cytosol] + H+ [periplasm] + Isobutyrate [periplasm] -> AMP [cytosol] + H+ [cytosol] + Diphosphate [cytosol] + Isobutyryl-CoA [cytosol]. Fatty-acid--CoA ligase (isobutanoate transport via vectoral Co-A coupling), no gene assigned.
- GTP [cytosol] + H2O [cytosol] + Fe3+ [periplasm] -> Fe3+ [cytosol] + GDP [cytosol] + H+ [cytosol] + Phosphate [cytosol]. Iron (III) transport via ABC system (GTP) (periplasm), encoded by WP_026955192.1.
- ATP [cytosol] + Enterochelin [cytosol] + H2O [cytosol] -> ADP [cytosol] + H+ [cytosol] + Phosphate [cytosol] + Enterochelin [periplasm]. Enterochelin transport2 via ABC system periplasm, encoded by WP_026954001.1.
- L-Fucose [periplasm] + H+ [periplasm] <-> L-Fucose [cytosol] + H+ [cytosol]. L-fucose transport via proton symport (periplasm), encoded by WP_026954641.1.
- ATP [cytosol] + H2O [cytosol] + Sn-Glycero-3-phosphoethanolamine [periplasm] -> ADP [cytosol] + Sn-Glycero-3-phosphoethanolamine [cytosol] + H+ [cytosol] + Phosphate [cytosol]. Sn-glycerol-3-phosphoethanolamine transport via ABC system (periplasm), no gene assigned.
- ATP [cytosol] + H2O [cytosol] + Glycerophosphoglycerol [periplasm] -> ADP [cytosol] + Glycerophosphoglycerol [cytosol] + H+ [cytosol] + Phosphate [cytosol]. Sn-glycerol-3-phosphoglycerol transport via ABC system (periplasm), no gene assigned.
- D-Galacturonate [periplasm] + H+ [periplasm] <-> D-Galacturonate [cytosol] + H+ [cytosol]. D-galacturonate transport via proton symport, reversible (periplasm), no gene assigned.
- D-Gluconate [periplasm] + H+ [periplasm] <-> D-Gluconate [cytosol] + H+ [cytosol]. D-gluconate transport via proton symport, reversible (periplasm), encoded by WP_026953620.1 or WP_026956757.1.
- L-Glutamate [periplasm] + Sodium [periplasm] -> L-Glutamate [cytosol] + Sodium [cytosol]. Na+/glutamate symport (periplasm), no gene assigned.
- Phosphate [cytosol] + Glycerol 3-phosphate [periplasm] -> Glycerol 3-phosphate [cytosol] + Phosphate [periplasm]. Glycerol-3-phosphate : phosphate antiporter (periplasm), no gene assigned.
- Glycerol [cytosol] <-> Glycerol [periplasm]. Glycerol transport via channel (periplasm), spontaneous (no gene).
- H2O [periplasm] <-> H2O [cytosol]. H2O transport via diffusion (periplasm), encoded by WP_026956048.1 (can also be spontaneous).
- H+ [periplasm] + L-Idonate [periplasm] <-> H+ [cytosol] + L-Idonate [cytosol]. L-idonate transport via proton symport, reversible (periplasm) (EC 3.6.3), encoded by WP_026953620.1.
- Myo-Inositol [periplasm] + Sodium [periplasm] -> Myo-Inositol [cytosol] + Sodium [cytosol]. Na+/myo-inositol symporter (periplasm), encoded by WP_026954730.1.
- ATP [cytosol] + H2O [cytosol] + KDO(2)-lipid IV(A) [cytosol] -> ADP [cytosol] + H+ [cytosol] + Phosphate [cytosol] + KDO(2)-lipid IV(A) [periplasm]. KDO(2)-lipid IV A transport via ABC system (periplasm), encoded by WP_026953658.1 or WP_026956555.1 or WP_026956567.1.
- H+ [periplasm] + Melibiose [periplasm] -> H+ [cytosol] + Melibiose [cytosol]. Melibiose transport in via symport (periplasm), no gene assigned.
- Methanol [periplasm] <-> Methanol [cytosol]. Methanol reversible transport via diffusion (periplasm), spontaneous (no gene).
- Nickel [cytosol] + H+ [periplasm] + Potassium [periplasm] -> H+ [cytosol] + Potassium [cytosol] + Nickel [periplasm]. Nickel transport out via antiport (periplasm), encoded by WP_026954321.1 and WP_026954322.1 and WP_026956752.1 and WP_035463855.1.
- H+ [periplasm] + Nitrate [periplasm] -> H+ [cytosol] + Nitrate [cytosol]. Nitrate transport in via proton symport (periplasm), no gene assigned.
- Formate [cytosol] + Oxalate [periplasm] <-> Oxalate [cytosol] + Formate [periplasm]. Oxalate:Formate antiporter (periplasm), no gene assigned.
- ATP [cytosol] + H2O [cytosol] + 1,2-didodecanoyl-sn-glycerol 3-phosphate [cytosol] -> ADP [cytosol] + H+ [cytosol] + Phosphate [cytosol] + 1,2-didodecanoyl-sn-glycerol 3-phosphate [periplasm]. Phosphatidate transport via ABC system (n-C12:0, periplasm), encoded by WP_026953658.1 or WP_026956555.1 or WP_026956567.1.
- ATP [cytosol] + H2O [cytosol] + 1,2-ditetradecanoyl-sn-glycerol 3-phosphate [cytosol] -> ADP [cytosol] + H+ [cytosol] + Phosphate [cytosol] + 1,2-ditetradecanoyl-sn-glycerol 3-phosphate [periplasm]. Phosphatidate transport via ABC system (n-C14:0, periplasm), encoded by WP_026953658.1 or WP_026956555.1 or WP_026956567.1.
- ATP [cytosol] + H2O [cytosol] + 1,2-ditetradec-7-enoyl-sn-glycerol 3-phosphate [cytosol] -> ADP [cytosol] + H+ [cytosol] + Phosphate [cytosol] + 1,2-ditetradec-7-enoyl-sn-glycerol 3-phosphate [periplasm]. Phosphatidate transport via ABC system (n-C14:1, periplasm), encoded by WP_026953658.1 or WP_026956555.1 or WP_026956567.1.
- ATP [cytosol] + H2O [cytosol] + 1,2-dihexadecanoyl-sn-glycerol 3-phosphate [cytosol] -> ADP [cytosol] + H+ [cytosol] + Phosphate [cytosol] + 1,2-dihexadecanoyl-sn-glycerol 3-phosphate [periplasm]. Phosphatidate transport via ABC system (n-C16:0, periplasm), encoded by WP_026953658.1 or WP_026956555.1 or WP_026956567.1.
- ATP [cytosol] + H2O [cytosol] + 1,2-dihexadec-9-enoyl-sn-glycerol 3-phosphate [cytosol] -> ADP [cytosol] + H+ [cytosol] + Phosphate [cytosol] + 1,2-dihexadec-9-enoyl-sn-glycerol 3-phosphate [periplasm]. Phosphatidate transport via ABC system (n-C16:1, periplasm), encoded by WP_026953658.1 or WP_026956555.1 or WP_026956567.1.
- ATP [cytosol] + H2O [cytosol] + 1,2-dioctadecanoyl-sn-glycerol 3-phosphate [cytosol] -> ADP [cytosol] + H+ [cytosol] + Phosphate [cytosol] + 1,2-dioctadecanoyl-sn-glycerol 3-phosphate [periplasm]. Phosphatidate transport via ABC system (n-C18:0, periplasm), encoded by WP_026953658.1 or WP_026956555.1 or WP_026956567.1.
- ATP [cytosol] + H2O [cytosol] + 1,2-dioctadec-11-enoyl-sn-glycerol 3-phosphate [cytosol] -> ADP [cytosol] + H+ [cytosol] + Phosphate [cytosol] + 1,2-dioctadec-11-enoyl-sn-glycerol 3-phosphate [periplasm]. Phosphatidate transport via ABC system (n-C18:1, periplasm), encoded by WP_026953658.1 or WP_026956555.1 or WP_026956567.1.
- Sodium [periplasm] + Phenylacetic acid [periplasm] <-> Sodium [cytosol] + Phenylacetic acid [cytosol]. Phenylacetic acid transport via sodium symport MSF, no gene assigned.
- ATP [cytosol] + H2O [cytosol] + Phosphatidylethanolamine (didodecanoyl, n-C12:0) [cytosol] -> ADP [cytosol] + H+ [cytosol] + Phosphate [cytosol] + Phosphatidylethanolamine (didodecanoyl, n-C12:0) [periplasm]. Phosphatidylethanolamine transport via ABC system (n-C12:0, periplasm), encoded by WP_026953658.1 or WP_026956555.1 or WP_026956567.1.
- ATP [cytosol] + H2O [cytosol] + Phosphatidylethanolamine (ditetradecanoyl, n-C14:0) [cytosol] -> ADP [cytosol] + H+ [cytosol] + Phosphate [cytosol] + Phosphatidylethanolamine (ditetradecanoyl, n-C14:0) [periplasm]. Phosphatidylethanolamine transport via ABC system (n-C14:0, periplasm), encoded by WP_026953658.1 or WP_026956555.1 or WP_026956567.1.
- ATP [cytosol] + H2O [cytosol] + Phosphatidylethanolamine (ditetradec-7-enoyl, n-C14:1) [cytosol] -> ADP [cytosol] + H+ [cytosol] + Phosphate [cytosol] + Phosphatidylethanolamine (ditetradec-7-enoyl, n-C14:1) [periplasm]. Phosphatidylethanolamine transport via ABC system (n-C14:1, periplasm), encoded by WP_026953658.1 or WP_026956555.1 or WP_026956567.1.
- ATP [cytosol] + H2O [cytosol] + Phosphatidylethanolamine (dihexadecanoyl, n-C16:0) [cytosol] -> ADP [cytosol] + H+ [cytosol] + Phosphate [cytosol] + Phosphatidylethanolamine (dihexadecanoyl, n-C16:0) [periplasm]. Phosphatidylethanolamine transport via ABC system (n-C16:0, periplasm), encoded by WP_026953658.1 or WP_026956555.1 or WP_026956567.1.
- ATP [cytosol] + H2O [cytosol] + Phosphatidylethanolamine (dihexadec-9enoyl, n-C16:1) [cytosol] -> ADP [cytosol] + H+ [cytosol] + Phosphate [cytosol] + Phosphatidylethanolamine (dihexadec-9enoyl, n-C16:1) [periplasm]. Phosphatidylethanolamine transport via ABC system (n-C16:1, periplasm), encoded by WP_026953658.1 or WP_026956555.1 or WP_026956567.1.
- ATP [cytosol] + H2O [cytosol] + Phosphatidylethanolamine (dioctadecanoyl, n-C18:0) [cytosol] -> ADP [cytosol] + H+ [cytosol] + Phosphate [cytosol] + Phosphatidylethanolamine (dioctadecanoyl, n-C18:0) [periplasm]. Phosphatidylethanolamine transport via ABC system (n-C18:0, periplasm), encoded by WP_026953658.1 or WP_026956555.1 or WP_026956567.1.
- ATP [cytosol] + H2O [cytosol] + Phosphatidylethanolamine (dioctadec-11-enoyl, n-C18:1) [cytosol] -> ADP [cytosol] + H+ [cytosol] + Phosphate [cytosol] + Phosphatidylethanolamine (dioctadec-11-enoyl, n-C18:1) [periplasm]. Phosphatidylethanolamine transport via ABC system (n-C18:1, periplasm), encoded by WP_026953658.1 or WP_026956555.1 or WP_026956567.1.
- ATP [cytosol] + H2O [cytosol] + Phosphatidylglycerol (didodecanoyl, n-C12:0) [cytosol] -> ADP [cytosol] + H+ [cytosol] + Phosphate [cytosol] + Phosphatidylglycerol (didodecanoyl, n-C12:0) [periplasm]. Phosphatidylglycerol transport via ABC system (n-C12:0, periplasm), encoded by WP_026953658.1 or WP_026956555.1 or WP_026956567.1.
- ATP [cytosol] + H2O [cytosol] + Phosphatidylglycerol (ditetradecanoyl, n-C14:0) [cytosol] -> ADP [cytosol] + H+ [cytosol] + Phosphate [cytosol] + Phosphatidylglycerol (ditetradecanoyl, n-C14:0) [periplasm]. Phosphatidylglycerol transport via ABC system (n-C14:0, periplasm), encoded by WP_026953658.1 or WP_026956555.1 or WP_026956567.1.
- ATP [cytosol] + H2O [cytosol] + Phosphatidylglycerol (ditetradec-7-enoyl, n-C14:1) [cytosol] -> ADP [cytosol] + H+ [cytosol] + Phosphate [cytosol] + Phosphatidylglycerol (ditetradec-7-enoyl, n-C14:1) [periplasm]. Phosphatidylglycerol transport via ABC system (n-C14:1, periplasm), encoded by WP_026953658.1 or WP_026956555.1 or WP_026956567.1.
- ATP [cytosol] + H2O [cytosol] + Phosphatidylglycerol (dihexadecanoyl, n-C16:0) [cytosol] -> ADP [cytosol] + H+ [cytosol] + Phosphate [cytosol] + Phosphatidylglycerol (dihexadecanoyl, n-C16:0) [periplasm]. Phosphatidylglycerol transport via ABC system (n-C16:0, periplasm), encoded by WP_026953658.1 or WP_026956555.1 or WP_026956567.1.
- ATP [cytosol] + H2O [cytosol] + Phosphatidylglycerol (dihexadec-9-enoyl, n-C16:1) [cytosol] -> ADP [cytosol] + H+ [cytosol] + Phosphate [cytosol] + Phosphatidylglycerol (dihexadec-9-enoyl, n-C16:1) [periplasm]. Phosphatidylglycerol transport via ABC system (n-C16:1, periplasm), encoded by WP_026953658.1 or WP_026956555.1 or WP_026956567.1.
- ATP [cytosol] + H2O [cytosol] + Phosphatidylglycerol (dioctadecanoyl, n-C18:0) [cytosol] -> ADP [cytosol] + H+ [cytosol] + Phosphate [cytosol] + Phosphatidylglycerol (dioctadecanoyl, n-C18:0) [periplasm]. Phosphatidylglycerol transport via ABC system (n-C18:0, periplasm), encoded by WP_026953658.1 or WP_026956555.1 or WP_026956567.1.
- ATP [cytosol] + H2O [cytosol] + Phosphatidylglycerol (dioctadec-11-enoyl, n-C18:1) [cytosol] -> ADP [cytosol] + H+ [cytosol] + Phosphate [cytosol] + Phosphatidylglycerol (dioctadec-11-enoyl, n-C18:1) [periplasm]. Phosphatidylglycerol transport via ABC system (n-C18:1, periplasm), encoded by WP_026953658.1 or WP_026956555.1 or WP_026956567.1.
- H2O [cytosol] + Diphosphate [cytosol] -> 2 Phosphate [cytosol] + H+ [periplasm]. Inorganic diphosphatase (one proton translocation) (periplasm) (EC 3.6.1.1), encoded by WP_026956796.1.
- H+ [periplasm] + Propionate (n-C3:0) [periplasm] -> H+ [cytosol] + Propionate (n-C3:0) [cytosol]. H+/Propionate symporter (periplasm), encoded by WP_026956126.1.
- Sodium [periplasm] + Propionate (n-C3:0) [periplasm] -> Sodium [cytosol] + Propionate (n-C3:0) [cytosol]. Na+/Propionate symporter (periplasm), encoded by WP_026956126.1.
- ATP [cytosol] + H2O [cytosol] + Putrescine [periplasm] -> ADP [cytosol] + H+ [cytosol] + Phosphate [cytosol] + Putrescine [cytosol]. Putrescine transport via ABC system (periplasm) (EC 3.6.3.31), encoded by WP_026955610.1.
- H+ [periplasm] + Pyruvate [periplasm] <-> H+ [cytosol] + Pyruvate [cytosol]. Pyruvate reversible transport via proton symport (periplasm), encoded by WP_026956126.1.
- Sodium [periplasm] + Pyruvate [periplasm] -> Sodium [cytosol] + Pyruvate [cytosol]. Pyruvate transport via sodium symport, encoded by WP_026956126.1.
- ATP [cytosol] + H2O [cytosol] + Salmochelin-S4 [cytosol] -> ADP [cytosol] + H+ [cytosol] + Phosphate [cytosol] + Salmochelin-S4 [periplasm]. Salmochelin S4 transport via ABC system periplasm, encoded by WP_026954001.1.
- H+ [periplasm] + L-Serine [periplasm] <-> H+ [cytosol] + L-Serine [cytosol]. L-serine reversible transport via proton symport (periplasm), no gene assigned.
- Sodium [periplasm] + L-Serine [periplasm] -> Sodium [cytosol] + L-Serine [cytosol]. L-serine via sodium symport (periplasm), encoded by WP_026954782.1.
- ATP [cytosol] + H2O [cytosol] + Sulfite [periplasm] -> ADP [cytosol] + H+ [cytosol] + Phosphate [cytosol] + Sulfite [cytosol]. Sulfite transport via ABC system (periplasm), no gene assigned.
- ATP [cytosol] + H2O [cytosol] + Taurine [periplasm] -> ADP [cytosol] + H+ [cytosol] + Phosphate [cytosol] + Taurine [cytosol]. Taurine transport via ABC system (periplasm) (EC 3.6.3.36), no gene assigned.
- Sodium [periplasm] + L-Threonine [periplasm] -> Sodium [cytosol] + L-Threonine [cytosol]. L-threonine  via sodium symport (periplasm), encoded by WP_026954782.1.
- H+ [periplasm] + D-Xylose [periplasm] -> H+ [cytosol] + D-Xylose [cytosol]. D-xylose transport in via proton symport (periplasm), encoded by WP_026954225.1 or WP_026956850.1.
- H+ [periplasm] + L-Xylulose [periplasm] -> H+ [cytosol] + L-Xylulose [cytosol]. L-xylulose transport in via proton symport (periplasm), no gene assigned.
- Zinc [cytosol] + H+ [periplasm] + Potassium [periplasm] -> H+ [cytosol] + Potassium [cytosol] + Zinc [periplasm]. Zinc transport out via antiport (periplasm), encoded by WP_026954321.1 and WP_026954322.1 and WP_026956752.1 and WP_035463855.1.
- H+ [periplasm] + Arsenate [periplasm] <-> Arsenate [cytosol] + H+ [cytosol]. Arsenate reversible transport via symport (periplasm), no gene assigned.
- Arsenate [cytosol] + Sodium [periplasm] -> Sodium [cytosol] + Arsenate [periplasm]. Arsenate transporter via sodium antiport (periplasm), encoded by WP_026954591.1.
- GTP [cytosol] + H2O [cytosol] + Fe2+ [periplasm] -> Fe2+ [cytosol] + GDP [cytosol] + H+ [cytosol] + Phosphate [cytosol]. Iron (II) transport via ABC system (GTP) (periplasm), encoded by WP_026955192.1.
- Fe2+ [cytosol] + H+ [periplasm] + Potassium [periplasm] -> H+ [cytosol] + Potassium [cytosol] + Fe2+ [periplasm]. Iron(II) transport out via antiport (periplasm), encoded by WP_026954321.1 and WP_026954322.1 and WP_026956752.1 and WP_035463855.1.

Subsystem: Transport, Inner Membrane